Glycerophospholipid metabolism - Treponema succinifaciens
KEGG pathway tsu00564
Organism: Treponema succinifaciens (Prokaryotes > Bacteria > Spirochaetota > Treponema)
Projected from a reference pathway through KEGG orthologs, so not all of it need apply to this organism.
Class: Metabolism > Lipid metabolism

Reactions:
* Phosphatidate => CDP-diacylglycerol. CTP + Phosphatidate <=> Diphosphate + CDP-diacylglycerol (R01799, EC 2.7.7.41). Catalysed by phosphatidate cytidylyltransferase: Tresu_1204.
* sn-Glycerol 3-phosphate <=> Glycerone phosphate. sn-Glycerol 3-phosphate + NAD+ <=> Glycerone phosphate + NADH + H+ (R00842, EC 1.1.1.94). Catalysed by glycerol-3-phosphate dehydrogenase (NAD(P)+): Tresu_0411.
* 1-Acyl-sn-glycerol 3-phosphate => Phosphatidate. Phosphatidate + CoA <=> 1-Acyl-sn-glycerol 3-phosphate + Acyl-CoA (R02241, EC 2.3.1.51). Catalysed by 1-acyl-sn-glycerol-3-phosphate acyltransferase: Tresu_1410.
* sn-Glycerol 3-phosphate <=> Glycerone phosphate. sn-Glycerol 3-phosphate + NADP+ <=> Glycerone phosphate + NADPH + H+ (R00844, EC 1.1.1.94). Catalysed by glycerol-3-phosphate dehydrogenase (NAD(P)+): Tresu_0411.
* sn-Glycerol 3-phosphate => CDP-glycerol. CTP + sn-Glycerol 3-phosphate <=> Diphosphate + CDP-glycerol (R00856, EC 2.7.7.39). Catalysed by glycerol-3-phosphate cytidylyltransferase: Tresu_0549, Tresu_1334.
* CDP-diacylglycerol => Phosphatidylglycerophosphate. CDP-diacylglycerol + sn-Glycerol 3-phosphate <=> CMP + Phosphatidylglycerophosphate (R01801, EC 2.7.8.5). Catalysed by CDP-diacylglycerol---glycerol-3-phosphate 3-phosphatidyltransferase: Tresu_2317.
* Phosphatidylglycerol => Cardiolipin. 2 Phosphatidylglycerol <=> Cardiolipin + Glycerol (R07390, EC 2.7.8.-). Catalysed by cardiolipin synthase A/B: Tresu_0038.
